Glutathione metabolism in Epilithonimonas zeae

Class: Sulfur metabolism. Proteins placed by automatic annotation (unreviewed entries).

Member: glutathione gamma-glutamate hydrolase (EC 3.4.19.13); gamma-glutamyltransferase (EC 2.3.2.2). Genes: SAMN05444409_0612 (A0A1N6EGW1)
  an S-substituted glutathione + H2O = an S-substituted L-cysteinylglycine + L-glutamate [RHEA:59468]
  an N-terminal (5-L-glutamyl)-[peptide] + an alpha-amino acid = 5-L-glutamyl amino acid + an N-terminal L-alpha-aminoacyl-[peptide] [RHEA:23904]
  glutathione + H2O = L-cysteinylglycine + L-glutamate [RHEA:28807]
